Vitamin B6 metabolism - Ursus maritimus (polar bear)
KEGG pathway umr00750
Organism: Ursus maritimus (polar bear) (Eukaryotes > Animals > Mammals > Carnivora)
Genes are placed on KEGG's reference pathway by orthology. The organism may not use every step.
Class: Metabolism > Metabolism of cofactors and vitamins

[Reactions]
* 2-Oxo-3-hydroxy-4-phosphobutanoate <=> O-Phospho-4-hydroxy-L-threonine. O-Phospho-4-hydroxy-L-threonine + 2-Oxoglutarate <=> 2-Oxo-3-hydroxy-4-phosphobutanoate + L-Glutamate (R05085, EC 2.6.1.52). Catalysed by phosphoserine aminotransferase: PSAT1 (103663283).
* Pyridoxine phosphate => Pyridoxal phosphate. Pyridoxine phosphate + Oxygen <=> Hydrogen peroxide + Pyridoxal phosphate (R00278, EC 1.4.3.5). Catalysed by pyridoxamine 5'-phosphate oxidase: PNPO (103660748).
* Pyridoxal => Pyridoxal phosphate. ATP + Pyridoxal <=> ADP + Pyridoxal phosphate (R00174, EC 2.7.1.35). Catalysed by pyridoxine kinase: PDXK (103680758).
* Pyridoxal phosphate => Pyridoxal. Pyridoxal phosphate + H2O <=> Pyridoxal + Orthophosphate (R00173, EC 3.1.3.74). Catalysed by pyridoxal phosphatase: PDXP (103676541); pyridoxal phosphate phosphatase PHOSPHO2: PHOSPHO2 (103659545).
* Pyridoxal => 4-Pyridoxate. Pyridoxal + Oxygen + H2O <=> 4-Pyridoxate + Hydrogen peroxide (R01709, EC 1.2.3.1). Catalysed by aldehyde oxidase: 103659730, 103659731, 103659946.
* Pyridoxine <=> Pyridoxal. Pyridoxine + Oxygen <=> Pyridoxal + Hydrogen peroxide (R01711, EC 1.4.3.5). Catalysed by pyridoxamine 5'-phosphate oxidase: PNPO.
* Pyridoxine => Pyridoxine phosphate. ATP + Pyridoxine <=> ADP + Pyridoxine phosphate (R01909, EC 2.7.1.35). Catalysed by pyridoxine kinase: PDXK.
* Pyridoxine phosphate => Pyridoxine. Pyridoxine + Orthophosphate <=> Pyridoxine phosphate + H2O (R01911, EC 3.1.3.74). Catalysed by pyridoxal phosphatase: PDXP; pyridoxal phosphate phosphatase PHOSPHO2: PHOSPHO2.
* Pyridoxamine phosphate => Pyridoxal phosphate. Pyridoxamine phosphate + H2O + Oxygen <=> Pyridoxal phosphate + Ammonia + Hydrogen peroxide (R00277, EC 1.4.3.5). Catalysed by pyridoxamine 5'-phosphate oxidase: PNPO.
* Pyridoxamine <=> Pyridoxal. Pyridoxamine + H2O + Oxygen <=> Pyridoxal + Ammonia + Hydrogen peroxide (R01710, EC 1.4.3.5). Catalysed by pyridoxamine 5'-phosphate oxidase: PNPO.
* Pyridoxamine => Pyridoxamine phosphate. ATP + Pyridoxamine <=> ADP + Pyridoxamine phosphate (R02493, EC 2.7.1.35). Catalysed by pyridoxine kinase: PDXK.
* Pyridoxamine phosphate => Pyridoxamine. Pyridoxamine + Orthophosphate <=> Pyridoxamine phosphate + H2O (R02494, EC 3.1.3.74). Catalysed by pyridoxal phosphatase: PDXP; pyridoxal phosphate phosphatase PHOSPHO2: PHOSPHO2.
